Bacterial chemotaxis - Microbacterium plantarum
KEGG pathway mpln02030
Organism: Microbacterium plantarum (Prokaryotes > Bacteria > Actinomycetota > Microbacterium)
Derived from the reference map by orthology, which does not show that the pathway is active here.
Only part of this genome's gene assignments is listed here.
Class: Cellular Processes > Cell motility

Interactions and regulation (reference wiring, genes placed by orthology)
  Key: -> activation, -| inhibition, => induced expression, =| repressed expression, --- binding, -+- dissociation, ..> indirect effect, -/- lost interaction, ... state change.
  the complex of fliN + fliG ..> the complex of VC184_15700 [motA] + VC184_15705 [motB]
  D-Ribose -> VC184_15765 [rbsB]

Genes
  fliG (VC184_15655): flagellar motor switch protein FliG [K02410]
  fliN (VC184_15715): flagellar motor switch protein FliN [K02417]
  VC184_15700: MotA\/TolQ\/ExbB proton channel family protein [K02556]
  VC184_15705: flagellar motor protein MotB [K02557]
  VC184_15765: substrate-binding domain-containing protein [K10439]
